One subsystem of 631.40 (emmamglass/ProbioticsAndWomensHealth), a genome-scale metabolic model of Yersinia intermedia: 4 reactions and 4 genes.
The model file names no subsystems; reactions are grouped by the subsystem or pathway that their identifiers have in BiGG, VMH, KEGG or MetaCyc, so a group may be only a fragment of its pathway.
Identifiers like yin:CH53_2071 are KEGG genes, often of other species, which seem to stand in for this genome's matching genes.

1. 3-hydroxy-5-methylhex-4-enoyl-CoA hydro-lyase, EC 4.2.1.-, 4.2.1.17
   (2E)-5-Methylhexa-2,4-dienoyl-CoA + H2O <-> 3-Hydroxy-5-methylhex-4-enoyl-CoA  (cytosol)
   Genes: yin:CH53_2071 or yin:CH53_438

2. 3-hydroxy-5-methylhex-4-enoyl-CoA:NAD+ oxidoreductase, EC 1.1.1.35
   3-Hydroxy-5-methylhex-4-enoyl-CoA + NAD <-> 5-Methyl-3-oxo-4-hexenoyl-CoA + NADH + H+  (cytosol)
   Genes: yin:CH53_2071 or yin:CH53_438

3. 3-methylcrotonyl-CoA:acetyl-CoA C-acyltransferase, EC 2.3.1.-, 2.3.1.16
   CoA + 5-Methyl-3-oxo-4-hexenoyl-CoA <-> Acetyl-CoA + Dimethylacryloyl-CoA  (cytosol)
   Genes: yin:CH53_2070 or yin:CH53_439

4. 7-methyl-3-oxo-6-octenoyl-CoA:acetyl-CoA C-acyltransferase, EC 2.3.1.-, 2.3.1.16
   7-Methyl-3-oxo-6-octenoyl-CoA + CoA <-> 5-Methylhex-4-enoyl-CoA + Acetyl-CoA  (cytosol)
   Genes: yin:CH53_2070 or yin:CH53_439

Subsystem: Geraniol degradation